# External stimuli response > pathogen > defense mechanisms > systemic acquired resistance (SAR)

Organism: Oropetium thomaeum
Source: MapMan bin assignment (PLAZA 5.0)

External stimuli response > pathogen > defense mechanisms > systemic acquired resistance (SAR) > regulatory protein (NPR1) (1):
Ot_Chr3_g07390

External stimuli response > pathogen > defense mechanisms > systemic acquired resistance (SAR) > NPR1-interactive transcription factor (TGA) (5):
Ot_Chr3_g18009 Ot_Chr4_g01150 Ot_Chr7_gn37962 Ot_Chr5_gn36123 Ot_Chr3_g18634

External stimuli response > pathogen > defense mechanisms > systemic acquired resistance (SAR) > regulatory protein (SNI1) (1):
Ot_Chr1_g09277

External stimuli response > pathogen > defense mechanisms > systemic acquired resistance (SAR) > regulatory protein (CBP60/SARD) (12):
Ot_Chr4_g01072, Ot_Chr10_g21916, Ot_Chr4_g23682, Ot_Chr6_g20797, Ot_Chr9_gn39759, Ot_Chr1_g02518, Ot_Chr2_g17245, Ot_Chr3_g07048, Ot_Chr10_g21883, Ot_Chr1_g18371, Ot_Chr10_g21882, Ot_Chr1_g02483

External stimuli response > pathogen > defense mechanisms > systemic acquired resistance (SAR) > pipecolic acid metabolism (5):
Ot_Chr1_g21695, Ot_Chr2_g24278, Ot_Chr2_gn33480, Ot_Chr3_g22295, Ot_Chr4_g00281

Identifier: 26.9.3.1
Parent bin: External stimuli response > pathogen > defense mechanisms
Child terms with annotated genes: External stimuli response > pathogen > defense mechanisms > systemic acquired resistance (SAR) > regulatory protein (NPR1) (1); External stimuli response > pathogen > defense mechanisms > systemic acquired resistance (SAR) > NPR1-interactive transcription factor (TGA) (5); External stimuli response > pathogen > defense mechanisms > systemic acquired resistance (SAR) > regulatory protein (SNI1) (1); External stimuli response > pathogen > defense mechanisms > systemic acquired resistance (SAR) > regulatory protein (CBP60/SARD) (12); External stimuli response > pathogen > defense mechanisms > systemic acquired resistance (SAR) > pipecolic acid metabolism (5)
